D-gluconate degradation in Zymoseptoria tritici ST99CH_3D7

Class: Carbohydrate acid metabolism. Proteins placed by automatic annotation (unreviewed entries).

Member: gluconokinase (EC 2.7.1.12). Genes: ZT3D7_G1933 (A0A1X7RIF9)
  D-gluconate + ATP = 6-phospho-D-gluconate + ADP + H(+) [RHEA:19433]
